Polypeptide chain elongation in Halalkalibacillus sediminis

Class: Protein biosynthesis. Proteins placed by automatic annotation (unreviewed entries).

Other members. Genes: efp (CEY16_04225, A0A2I0QXD2)
